Fatty acid biosynthesis in Histidinibacterium lentulum

Class: Lipid metabolism. Proteins placed by automatic annotation (unreviewed entries).

Member: enoyl-[acyl-carrier-protein] reductase (NADH) (EC 1.3.1.9). Genes: EAT49_17560 (A0A3N2QS94), fabI (EAT49_01180, A0A3N2R9D2)
  a 2,3-saturated acyl-[ACP] + NAD(+) = a (2E)-enoyl-[ACP] + NADH + H(+) [RHEA:10240]
Member: beta-ketoacyl-[acyl-carrier-protein] synthase III (EC 2.3.1.180). Genes: fabH (EAT49_12895, A0A3N2QYC1)
  malonyl-[ACP] + acetyl-CoA + H(+) = 3-oxobutanoyl-[ACP] + CO2 + CoA [RHEA:12080]
Member: 3-hydroxyacyl-[acyl-carrier-protein] dehydratase (EC 4.2.1.59). Genes: EAT49_17570 (A0A3N2QSD8)
  a (3R)-hydroxyacyl-[ACP] = a (2E)-enoyl-[ACP] + H2O [RHEA:13097]
Member: 3-oxoacyl-[acyl-carrier-protein] reductase (EC 1.1.1.100). Genes: fabG (EAT49_08565, A0A3N2R4W2)
  a (3R)-hydroxyacyl-[ACP] + NADP(+) = a 3-oxoacyl-[ACP] + NADPH + H(+) [RHEA:17397]
Member: beta-ketoacyl-[acyl-carrier-protein] synthase I (EC 2.3.1.41); beta-ketoacyl-[acyl-carrier-protein] synthase II (EC 2.3.1.179). Genes: fabF (EAT49_08585, A0A3N2R4H2)
  a fatty acyl-[ACP] + malonyl-[ACP] + H(+) = a 3-oxoacyl-[ACP] + holo-[ACP] + CO2 [RHEA:22836]
  (9Z)-hexadecenoyl-[ACP] + malonyl-[ACP] + H(+) = 3-oxo-(11Z)-octadecenoyl-[ACP] + holo-[ACP] + CO2 [RHEA:55040]
Other members. Genes: accB (EAT49_16950, A0A3N2QTT3), acpP (EAT49_08570, A0A3N2R4Q3), acpP (EAT49_00305, A0A3N2R8U2)
